Pathway: Arginine biosynthesis - Candidatus Protochlamydia amoebophila
KEGG pathway pcu00220
Organism: Candidatus Protochlamydia amoebophila (Prokaryotes > Bacteria > Chlamydiota > Protochlamydia)
Projected from a reference pathway through KEGG orthologs, so not all of it need apply to this organism.
Class: Metabolism > Amino acid metabolism

Reactions
- Ammonia => L-Glutamine. ATP + L-Glutamate + Ammonia <=> ADP + Orthophosphate + L-Glutamine (R00253, EC 6.3.1.2). Catalysed by glutamine synthetase: PC_RS05975.
- L-Glutamine => Carbamoyl phosphate. 2 ATP + L-Glutamine + HCO3- + H2O <=> 2 ADP + Orthophosphate + L-Glutamate + Carbamoyl phosphate (R00575, EC 6.3.5.5). Catalysed by carbamoyl-phosphate synthase large subunit: PC_RS10640.
- L-Glutamate <=> Ammonia. L-Glutamate + NAD+ + H2O <=> 2-Oxoglutarate + Ammonia + NADH + H+ (R00243, EC 1.4.1.2). Catalysed by glutamate dehydrogenase: PC_RS07170.
- L-Glutamine => Ammonia. L-Glutamine + H2O <=> L-Glutamate + Ammonia (R00256, EC 6.3.5.5). Catalysed by carbamoyl-phosphate synthase large subunit: PC_RS10640.
- 2-Oxoglutarate => L-Glutamate. L-Aspartate + 2-Oxoglutarate <=> Oxaloacetate + L-Glutamate (R00355, EC 2.6.1.1). Catalysed by aspartate aminotransferase: PC_RS00335.
